Cytoskeleton organisation > microtubular network
Pisum sativum, MapMan bin assignment (PLAZA 5.0)

Identifier: 20.1
Parent bin: Cytoskeleton organisation
Child terms with annotated genes: Cytoskeleton organisation > microtubular network > alpha-beta-Tubulin heterodimer (13); Cytoskeleton organisation > microtubular network > microtubule Tubulin heterodimer formation (22); Cytoskeleton organisation > microtubular network > Kinesin microtubule-based motor protein activities (61); Cytoskeleton organisation > microtubular network > microtubule dynamics (29)

Cytoskeleton organisation > microtubular network > alpha-beta-Tubulin heterodimer (13):
Psat1g095360 Psat1g165360 Psat3g080760 Psat3g088680 Psat4g001560 Psat4g079840 Psat5g014280 Psat5g091400 Psat6g198160 Psat6g213200 Psat7g033520 Psat7g093840 Psat7g241640

Cytoskeleton organisation > microtubular network > microtubule Tubulin heterodimer formation (22):
- Psat0s1206g0080
- Psat0s3493g0040
- Psat1g082400
- Psat1g170840
- Psat3g010920
- Psat3g067160
- Psat3g203280
- Psat4g095920
- Psat4g206560
- Psat4g228400
- Psat5g044920
- Psat5g112680
- Psat5g178680
- Psat6g025280
- Psat6g091080
- Psat6g165160
- Psat6g175800
- Psat6g203400
- Psat7g006320
- Psat7g023080
- Psat7g206840
- Psat7g258880

Cytoskeleton organisation > microtubular network > Kinesin microtubule-based motor protein activities (61):
Psat1g035240, Psat5g281840, Psat2g146880, Psat0s1701g0040, Psat5g048800, Psat4g205240, Psat0s3135g0280, Psat6g017440, Psat7g033040, Psat0s3632g0040, Psat0ss1196g0520, Psat6g089440, Psat5g098040, Psat7g105400, Psat7g012000, Psat6g152280, Psat4g119320, Psat6g117880, Psat4g026880, Psat7g076080, Psat4g117240, Psat1g027080, Psat0s2878g0080, Psat7g122120, Psat3g140080,
Psat6g163640, Psat4g085880, Psat2g011360, Psat6g068920, Psat3g021160, Psat1g037560, Psat3g073920, Psat5g014680, Psat7g182360, Psat1g042240, Psat2g180240, Psat2g065520, Psat5g263040, Psat0s2150g0040, Psat5g249560, Psat4g019760, Psat5g298480, Psat2g005960, Psat5g042080, Psat6g079880, Psat3g114320, Psat2g091360, Psat4g097520, Psat4g043840, Psat7g123720,
Psat5g166160, Psat1g211320, Psat1g009760, Psat1g154560, Psat5g003640, Psat4g106800, Psat3g031920, Psat5g171120, Psat2g155680, Psat7g139880, Psat6g014600

Cytoskeleton organisation > microtubular network > microtubule dynamics (29):
Psat0ss25160g0080, Psat0ss3938g0040, Psat1g067240, Psat1g083320, Psat1g109640, Psat1g129440, Psat2g079400, Psat2g106200, Psat2g131160, Psat2g168240, Psat3g028040, Psat3g044800, Psat4g042960, Psat4g043000, Psat4g052120, Psat5g028760, Psat5g059000, Psat5g183280, Psat5g187200, Psat5g290360, Psat6g029160, Psat6g040560, Psat6g070560, Psat6g118600, Psat6g144720,
Psat7g043400, Psat7g159920, Psat7g159960, Psat7g209400
